Trehalose biosynthesis in Lentzea albidocapillata

Class: Glycan biosynthesis. Proteins placed by automatic annotation (unreviewed entries).

Other members. Genes: SAMN05660733_02232 (A0A1W2CS14)
